Organism: Micromonas commoda
Source: MapMan bin assignment (PLAZA 5.0)

Genes assigned to this bin (1):
- MCO02G024

MapMan bin: Secondary metabolism > betaines > glycinebetaine biosynthesis > choline monooxygenase
Identifier: 9.3.1.1
Parent bin: Secondary metabolism > betaines > glycinebetaine biosynthesis
